Path2Models BMID000000140272: Vitamin B6 metabolism
Organism: Drosophila simulans
12 reactions and 6 genes.
The model assigns no subsystems; reactions are grouped by the KEGG pathway of their KEGG reaction, so a group may be only a fragment of its pathway. Arrows are two-way because the pipeline did not curate directions.

1. Pyridoxamine-5'-phosphate:oxygen oxidoreductase (deaminating) (MNXR4532_i), EC 1.4.3.5
   H2O + pyridoxamine 5'-phosphate(1-) + dioxygen <-> NH4(+) + pyridoxal 5'-phosphate + hydrogen peroxide  (intracellular)
   Genes: Dsim_GD19951 or Dsim_GD19952
   KEGG R00277

2. Pyridoxamine:oxygen oxidoreductase (deaminating) (MNXR14875_i), EC 1.4.3.5
   H2O + dioxygen + pyridoxaminium(1+) <-> NH4(+) + hydrogen peroxide + pyridoxal  (intracellular)
   Genes: Dsim_GD19951 or Dsim_GD19952
   KEGG R01710

3. pyridoxal-5'-phosphate phosphohydrolase (MNXR4543_i), EC 3.1.3.74
   pyridoxal + phosphate <-> pyridoxal 5'-phosphate + H2O  (intracellular)
   Genes: Dsim_GD17453 or Dsim_GD24455 or Dsim_GD14171
   KEGG R00173

4. ATP:pyridoxal 5'-phosphotransferase (MNXR4538_i), EC 2.7.1.35
   H(+) + pyridoxal 5'-phosphate + ADP <-> ATP + pyridoxal  (intracellular)
   Genes: Dsim_GD14171 or Dsim_GD17453 or Dsim_GD24455
   KEGG R00174

5. Pyridoxine:oxygen oxidoreductase (deaminating) (MNXR4540_i), EC 1.1.3.12, 1.4.3.5
   dioxygen + pyridoxine <-> hydrogen peroxide + pyridoxal  (intracellular)
   Genes: Dsim_GD19951 or Dsim_GD19952
   KEGG R01711

6. Pyridoxine:NADP+ 4-oxidoreductase (MNXR6914_i), EC 1.1.1.65
   H(+) + pyridoxal + NADPH <-> pyridoxine + NADP(+)  (intracellular)
   Genes: Dsim_GD19951 or Dsim_GD19952
   KEGG R01708

7. pyridoxine-5'-phosphate phosphohydrolase (MNXR4141_i), EC 3.1.3.74
   H2O + pyridoxine 5'-phosphate(2-) <-> pyridoxine + phosphate  (intracellular)
   Genes: Dsim_GD17453 or Dsim_GD24455 or Dsim_GD14171
   KEGG R01911

8. ATP:pyridoxine 5'-phosphotransferase (MNXR4539_i), EC 2.7.1.-, 2.7.1.35
   H(+) + pyridoxine 5'-phosphate(2-) + ADP <-> ATP + pyridoxine  (intracellular)
   Genes: Dsim_GD14171 or Dsim_GD17453 or Dsim_GD24455
   KEGG R01909

9. Pyridoxine 5-phosphate:oxygen oxidoreductase (MNXR4138_i), EC 1.4.3.5
   dioxygen + pyridoxine 5'-phosphate(2-) <-> pyridoxal 5'-phosphate + hydrogen peroxide  (intracellular)
   Genes: Dsim_GD19951 or Dsim_GD19952
   KEGG R00278

10. pyridoxamine-5'-phosphate phosphohydrolase (MNXR3064_i), EC 3.1.3.74
   H2O + pyridoxamine 5'-phosphate(1-) <-> pyridoxaminium(1+) + phosphate  (intracellular)
   Genes: Dsim_GD17453 or Dsim_GD24455 or Dsim_GD14171
   KEGG R02494

11. ATP:pyridoxal 5'-phosphotransferase (MNXR4534_i), EC 2.7.1.35
   H(+) + pyridoxamine 5'-phosphate(1-) + ADP <-> ATP + pyridoxaminium(1+)  (intracellular)
   Genes: Dsim_GD14171 or Dsim_GD17453 or Dsim_GD24455
   KEGG R02493

12. O-Phospho-4-hydroxy-L-threonine:2-oxoglutarate aminotransferase (MNXR32039_i), EC 2.6.1.52
   2-oxoglutarate + 4-(phosphonooxy)-L-threonine <-> (R)-3-hydroxy-2-oxo-4-(phosphonatoooxy)butanoate + L-glutamate  (intracellular)
   Genes: Dsim_GD21426
   KEGG R05085

Genes: Dsim_GD19951, Dsim_GD19952, Dsim_GD17453, Dsim_GD24455, Dsim_GD14171, Dsim_GD21426